A6JR00
Organism: Rattus norvegicus (translated from human by orthology)
Identifier: A6JR00

Regulation collected from pathway and interaction resources:
- Myc (Myc proto-oncogene protein) activates A6JR00 [SPIKE; PMID 17093053]
- Signalling regulators without a cited paper, each acts on A6JR00: Chek1 [PhosphoSite, iPTMnet]
- Signalling regulators without a cited paper, each activates A6JR00: Pdpk1, Stk11 [PhosphoNetworks, Wang]
- Srebf1 (Sterol regulatory element-binding protein 1) induces transcription of A6JR00 [TFactS; PMID 11145566, 1202117]
- A0A0G2JSI8 regulates transcription of A6JR00 [HTRIdb; PMID 20610535]
- Esr1 induces transcription of A6JR00 [PAZAR, TFactS, DoRothEA confidence D; PMID 12021179]
- Esr2 induces transcription of A6JR00 [TFactS; PMID 12021179]
- Foxp3 regulates transcription of A6JR00 [HTRIdb; PMID 20554955]
- Sp1 (Transcription factor Sp1) induces transcription of A6JR00 [ReMap, TFactS, DoRothEA confidence D; PMID 11145566]
- Yy1 represses transcription of A6JR00 [ENCODE-proximal, HOCOMOCO, JASPAR, ReMap, TFactS, DoRothEA confidence C; PMID 11145566]
- Binding partners, no direction known: A6H9Q3 [SPIKE; PMID 20936779]; A6I1T0 [HINT, HPRD, SPIKE; PMID 33961781, 15231748, 16713569]; Smad4 [HPRD, SPIKE; PMID 15231748]